DTTP biosynthesis in Halorarum salinum

Class: Pyrimidine metabolism. Proteins placed by automatic annotation (unreviewed entries).

Member: thymidylate synthase (EC 2.1.1.45). Genes: thyA (HUG12_12080, A0A7D5LBB3)
  dUMP + (6R)-5,10-methylene-5,6,7,8-tetrahydrofolate = 7,8-dihydrofolate + dTMP [RHEA:12104]
